Multi-process regulation > pyrophosphate homeostasis
Quercus lobata, MapMan bin assignment (PLAZA 5.0)

Identifier: 27.6
Parent bin: Multi-process regulation
Child terms with annotated genes: Multi-process regulation > pyrophosphate homeostasis > cytosolic pyrophosphatase (4); Multi-process regulation > pyrophosphate homeostasis > plastidial pyrophosphatase (1); Multi-process regulation > pyrophosphate homeostasis > proton-translocating pyrophosphatase (VHP1) (4)

Multi-process regulation > pyrophosphate homeostasis > cytosolic pyrophosphatase (4):
- LOC115956084 (soluble inorganic pyrophosphatase 1)
- QL05p010479
- LOC115995251 (soluble inorganic pyrophosphatase-like)
- QL07p047151

Multi-process regulation > pyrophosphate homeostasis > plastidial pyrophosphatase (1):
- PPA6 (pyrophosphorylase 6)

Multi-process regulation > pyrophosphate homeostasis > proton-translocating pyrophosphatase (VHP1) (4):
- QL03p013448
- QL02p090412
- QL03p040060
- LOC115991818 (pyrophosphate-energized vacuolar membrane proton pump)
